MapMan bin: Cellular respiration > oxidative phosphorylation > NADH dehydrogenase complex > non-core modules > beta subcomplex > component NDUFB9
Species: Oryza brachyantha
Database: MapMan bin assignment (PLAZA 5.0)
Identifier: 2.4.1.4.2.7
Parent bin: Cellular respiration > oxidative phosphorylation > NADH dehydrogenase complex > non-core modules > beta subcomplex

Genes assigned to this bin (1):
- LOC102718846 (NADH dehydrogenase [ubiquinone] 1 beta subcomplex subunit 9)
